Lysine biosynthesis - Acinetobacter nosocomialis
KEGG pathway ano00300
Organism: Acinetobacter nosocomialis (Prokaryotes > Bacteria > other Gammaproteobacteria > Acinetobacter)
Genes are placed on KEGG's reference pathway by orthology. The organism may not use every step.
Class: Metabolism > Amino acid metabolism

[Lysine biosynthesis, succinyl-DAP pathway, aspartate => lysine (module M00016, complete in this genome)]
Step 1: L-Aspartate => 4-Phospho-L-aspartate. ATP + L-Aspartate <=> ADP + 4-Phospho-L-aspartate (R00480, EC 2.7.2.4). Catalysed by aspartate kinase: RR32_12450.
Step 2: 4-Phospho-L-aspartate => L-Aspartate 4-semialdehyde. L-Aspartate 4-semialdehyde + Orthophosphate + NADP+ <=> 4-Phospho-L-aspartate + NADPH + H+ (R02291, EC 1.2.1.11). Catalysed by aspartate-semialdehyde dehydrogenase: RR32_15915.
Step 3: L-Aspartate 4-semialdehyde => (2S,4S)-4-Hydroxy-2,3,4,5-tetrahydrodipicolinate. L-Aspartate 4-semialdehyde + Pyruvate <=> (2S,4S)-4-Hydroxy-2,3,4,5-tetrahydrodipicolinate + H2O (R10147, EC 4.3.3.7). Catalysed by 4-hydroxy-tetrahydrodipicolinate synthase: RR32_00300, RR32_13550, RR32_16985.
Step 4: (2S,4S)-4-Hydroxy-2,3,4,5-tetrahydrodipicolinate => 2,3,4,5-Tetrahydrodipicolinate. 2,3,4,5-Tetrahydrodipicolinate + NAD+ + H2O <=> (2S,4S)-4-Hydroxy-2,3,4,5-tetrahydrodipicolinate + NADH + H+ (R04198, EC 1.17.1.8). Catalysed by 4-hydroxy-tetrahydrodipicolinate reductase: RR32_00190. Alternatively: 2,3,4,5-Tetrahydrodipicolinate + NADP+ + H2O <=> (2S,4S)-4-Hydroxy-2,3,4,5-tetrahydrodipicolinate + NADPH + H+ (R04199, EC 1.17.1.8). Catalysed by 4-hydroxy-tetrahydrodipicolinate reductase: RR32_00190.
Step 5: 2,3,4,5-Tetrahydrodipicolinate => N-Succinyl-2-L-amino-6-oxoheptanedioate. Succinyl-CoA + 2,3,4,5-Tetrahydrodipicolinate + H2O <=> CoA + N-Succinyl-2-L-amino-6-oxoheptanedioate (R04365, EC 2.3.1.117). Catalysed by 2,3,4,5-tetrahydropyridine-2,6-dicarboxylate N-succinyltransferase: dapD (RR32_04935).
Step 6: N-Succinyl-2-L-amino-6-oxoheptanedioate <=> N-Succinyl-LL-2,6-diaminoheptanedioate. N-Succinyl-LL-2,6-diaminoheptanedioate + 2-Oxoglutarate <=> N-Succinyl-2-L-amino-6-oxoheptanedioate + L-Glutamate (R04475, EC 2.6.1.17). Catalysed by acetylornithine/N-succinyldiaminopimelate aminotransferase: RR32_08160; N-succinyldiaminopimelate aminotransferase: RR32_10570.
Step 7: N-Succinyl-LL-2,6-diaminoheptanedioate => LL-2,6-Diaminoheptanedioate. N-Succinyl-LL-2,6-diaminoheptanedioate + H2O <=> Succinate + LL-2,6-Diaminoheptanedioate (R02734, EC 3.5.1.18). Catalysed by succinyl-diaminopimelate desuccinylase: RR32_03335.
Step 8: LL-2,6-Diaminoheptanedioate <=> meso-2,6-Diaminoheptanedioate (R02735, EC 5.1.1.7). Catalysed by diaminopimelate epimerase: dapF (RR32_04610).
Step 9: meso-2,6-Diaminoheptanedioate => L-Lysine. meso-2,6-Diaminoheptanedioate <=> L-Lysine + CO2 (R00451, EC 4.1.1.20). Catalysed by diaminopimelate decarboxylase: RR32_04605.

[Further reactions]
* meso-2,6-Diaminoheptanedioate => UDP-N-acetylmuramoyl-L-alanyl-gamma-D-glutamyl-meso-2,6-diaminopimelate. ATP + UDP-N-acetylmuramoyl-L-alanyl-D-glutamate + meso-2,6-Diaminoheptanedioate <=> ADP + Orthophosphate + UDP-N-acetylmuramoyl-L-alanyl-gamma-D-glutamyl-meso-2,6-diaminopimelate (R02788, EC 6.3.2.13). Catalysed by UDP-N-acetylmuramoyl-L-alanyl-D-glutamate--2,6-diaminopimelate ligase: RR32_01575.
* UDP-N-acetylmuramoyl-L-alanyl-gamma-D-glutamyl-meso-2,6-diaminopimelate => UDP-N-acetylmuramoyl-L-alanyl-D-glutamyl-6-carboxy-L-lysyl-D-alanyl-D-alanine. ATP + UDP-N-acetylmuramoyl-L-alanyl-gamma-D-glutamyl-meso-2,6-diaminopimelate + D-Alanyl-D-alanine <=> ADP + Orthophosphate + UDP-N-acetylmuramoyl-L-alanyl-D-glutamyl-6-carboxy-L-lysyl-D-alanyl-D-alanine (R04617, EC 6.3.2.10). Catalysed by UDP-N-acetylmuramoyl-tripeptide--D-alanyl-D-alanine ligase: RR32_01580.
* L-Homoserine <=> L-Aspartate 4-semialdehyde. L-Homoserine + NAD+ <=> L-Aspartate 4-semialdehyde + NADH + H+ (R01773, EC 1.1.1.3). Catalysed by homoserine dehydrogenase: RR32_09450, RR32_16865.
* L-Homoserine <=> L-Aspartate 4-semialdehyde. L-Homoserine + NADP+ <=> L-Aspartate 4-semialdehyde + NADPH + H+ (R01775, EC 1.1.1.3). Catalysed by homoserine dehydrogenase: RR32_09450, RR32_16865.

[Modules complete in this genome]
* Lysine biosynthesis, succinyl-DAP pathway, aspartate => lysine (M00016)
